IMP biosynthesis via salvage pathway in Zancudomyces culisetae

Class: Purine metabolism. Proteins placed by automatic annotation (unreviewed entries).

Sub-pathway: IMP from hypoxanthine
Step 1 of 1: hypoxanthine phosphoribosyltransferase (EC 2.4.2.8). Genes: AX774_g6493 (A0A1R1PGK8), AX774_g4609 (A0A1R1PLS8)
  IMP + diphosphate = hypoxanthine + 5-phospho-alpha-D-ribose 1-diphosphate [RHEA:17973]
